Ubiquinone biosynthesis in Cloacibacterium normanense NRS-1

Genome GCF_003860565.1 (Bacteroidota); 3 of 9 orthologous groups present.

- UbiA, 4-hydroxybenzoate polyprenyltransferase (COG0382; EC 2.5.1.39): EB819_RS02590 (WP_069797660.1, 295 aa), EB819_RS04470 (WP_069798403.1, 297 aa)
  an all-trans-polyprenyl diphosphate + 4-hydroxybenzoate = a 4-hydroxy-3-(all-trans-polyprenyl)benzoate + diphosphate
- AarF, Probable protein kinase of UbiI (COG0661): EB819_RS01925 (WP_069797114.1, 556 aa), EB819_RS06280 (WP_069796635.1, 441 aa)
- UbiG, 2-polyprenyl-6-hydroxyphenol methylase (COG2227; EC 2.1.1.222): EB819_RS04015 (WP_069798249.1, 234 aa), EB819_RS04680 (WP_069798479.1, 266 aa), EB819_RS08595 (WP_069797555.1, 256 aa), EB819_RS11225 (WP_069799872.1, 272 aa), EB819_RS11640 (WP_069799732.1, 238 aa)
  a 3-(all-trans-polyprenyl)benzene-1,2-diol + S-adenosyl-L-methionine = a 2-methoxy-6-(all-trans-polyprenyl)phenol + S-adenosyl-L-homocysteine + H(+)
Not found in this genome: UbiC (COG3161), UbiD (COG0043), UbiX (COG0163), UbiH (COG0654), COQ7 (COG2941), COQ4 (COG5031)
